Path2Models BMID000000140652: Polyketide sugar unit biosynthesis
Organism: Dickeya zeae (strain Ech1591)
4 reactions and 8 genes.
The model assigns no subsystems; reactions are grouped by the KEGG pathway of their KEGG reaction, so a group may be only a fragment of its pathway. Arrows are two-way because the pipeline did not curate directions.

- H(+) + dTDP-4-dehydro-6-deoxy-L-mannose(2-) + NADPH ⇌ NADP(+) + dTDP-6-deoxy-beta-L-mannose in the intracellular. dTDP-6-deoxy-L-talose:NADP+ 4-oxidoreductase (EC 1.1.1.133, 1.1.1.134), encoded by rfbD [Dd1591_2856] or MetaCyc_GJ85_2915_MONOMER.
- dTDP-4-dehydro-6-deoxy-L-mannose(2-) ⇌ dTDP-4-dehydro-6-deoxy-alpha-D-glucose in the intracellular. dTDP-4-dehydro-6-deoxy-D-glucose 3,5-epimerase (EC 5.1.3.13), encoded by rfbC [Dd1591_2857] or MetaCyc_GJ85_2916_MONOMER.
- H2O + dTDP-4-dehydro-6-deoxy-alpha-D-glucose ⇌ dTDP-alpha-D-glucose in the intracellular. dTDPglucose 4,6-hydro-lyase (EC 4.2.1.46), encoded by rffG [Dd1591_2859] or MetaCyc_GJ85_2918_MONOMER.
- H(+) + diphosphate(3-) + dTDP-alpha-D-glucose ⇌ H(+) + dTTP(3-) + alpha-D-glucose 1-phosphate(2-) in the intracellular. dTTP:alpha-D-glucose-1-phosphate thymidylyltransferase (EC 2.7.7.24, 2.7.7.33), encoded by rfbA [Dd1591_2858] or MetaCyc_GJ85_2917_MONOMER.